Organism: Chthoniobacter flavus Ellin428. Proteins placed by automatic annotation (unreviewed entries).

Member: D-alanine--D-alanine ligase (EC 6.3.2.4). Genes: ddl (CfE428DRAFT_2930, B4D1Z2)
  2 D-alanine + ATP = D-alanyl-D-alanine + ADP + phosphate + H(+) [RHEA:11224]
Member: glutamate racemase (EC 5.1.1.3). Genes: murI (CfE428DRAFT_1482, B4CY41)
  L-glutamate = D-glutamate [RHEA:12813]
Member: UDP-N-acetylmuramoyl-L-alanine--D-glutamate ligase (EC 6.3.2.9). Genes: murD (CfE428DRAFT_2936, B4D1Z8)
  UDP-N-acetyl-alpha-D-muramoyl-L-alanine + D-glutamate + ATP = UDP-N-acetyl-alpha-D-muramoyl-L-alanyl-D-glutamate + ADP + phosphate + H(+) [RHEA:16429]
Member: UDP-N-acetylglucosamine 1-carboxyvinyltransferase (EC 2.5.1.7). Genes: murA (CfE428DRAFT_1506, B4CY65)
  phosphoenolpyruvate + UDP-N-acetyl-alpha-D-glucosamine = UDP-N-acetyl-3-O-(1-carboxyvinyl)-alpha-D-glucosamine + phosphate [RHEA:18681]
Member: UDP-N-acetylmuramate--L-alanine ligase (EC 6.3.2.8); UDP-N-acetylmuramate dehydrogenase (EC 1.3.1.98). Genes: murB (CfE428DRAFT_2932, B4D1Z4)
  UDP-N-acetyl-alpha-D-muramate + L-alanine + ATP = UDP-N-acetyl-alpha-D-muramoyl-L-alanine + ADP + phosphate + H(+) [RHEA:23372]
  UDP-N-acetyl-alpha-D-muramate + NADP(+) = UDP-N-acetyl-3-O-(1-carboxyvinyl)-alpha-D-glucosamine + NADPH + H(+) [RHEA:12248]
Member: UDP-N-acetylmuramoyl-L-alanyl-D-glutamate--2,6-diaminopimelate ligase (EC 6.3.2.13). Genes: murE (CfE428DRAFT_2939, B4D201)
  UDP-N-acetyl-alpha-D-muramoyl-L-alanyl-D-glutamate + meso-2,6-diaminopimelate + ATP = UDP-N-acetyl-alpha-D-muramoyl-L-alanyl-gamma-D-glutamyl-meso-2,6-diaminopimelate + ADP + phosphate + H(+) [RHEA:23676]
Member: peptidoglycan glycosyltransferase (EC 2.4.99.28). Genes: mtgA (CfE428DRAFT_0288, B4CUC5)
  [GlcNAc-(1->4)-Mur2Ac(oyl-L-Ala-gamma-D-Glu-L-Lys-D-Ala-D-Ala)](n)-di-trans,octa-cis-undecaprenyl diphosphate + beta-D-GlcNAc-(1->4)-Mur2Ac(oyl-L-Ala-gamma-D-Glu-L-Lys-D-Ala-D-Ala)-di-trans,octa-cis-undecaprenyl diphosphate = [GlcNAc-(1->4)-Mur2Ac(oyl-L-Ala-gamma-D-Glu-L-Lys-D-Ala-D-Ala)](n+1)-di-trans,octa-cis-undecaprenyl diphosphate + di-trans,octa-cis-undecaprenyl diphosphate + H(+) [RHEA:23708]
Member: UDP-N-acetylmuramoyl-tripeptide--D-alanyl-D-alanine ligase (EC 6.3.2.10). Genes: murF (CfE428DRAFT_2938, B4D200)
  D-alanyl-D-alanine + UDP-N-acetyl-alpha-D-muramoyl-L-alanyl-gamma-D-glutamyl-meso-2,6-diaminopimelate + ATP = UDP-N-acetyl-alpha-D-muramoyl-L-alanyl-gamma-D-glutamyl-meso-2,6-diaminopimeloyl-D-alanyl-D-alanine + ADP + phosphate + H(+) [RHEA:28374]
Member: phospho-N-acetylmuramoyl-pentapeptide-transferase (EC 2.7.8.13). Genes: mraY (CfE428DRAFT_2937, B4D1Z9)
  UDP-N-acetyl-alpha-D-muramoyl-L-alanyl-gamma-D-glutamyl-meso-2,6-diaminopimeloyl-D-alanyl-D-alanine + di-trans,octa-cis-undecaprenyl phosphate = di-trans,octa-cis-undecaprenyl diphospho-N-acetyl-alpha-D-muramoyl-L-alanyl-D-glutamyl-meso-2,6-diaminopimeloyl-D-alanyl-D-alanine + UMP [RHEA:28386]
Member: undecaprenyldiphospho-muramoylpentapeptide beta-N-acetylglucosaminyltransferase (EC 2.4.1.227). Genes: murG (CfE428DRAFT_2933, B4D1Z5)
  di-trans,octa-cis-undecaprenyl diphospho-N-acetyl-alpha-D-muramoyl-L-alanyl-D-glutamyl-meso-2,6-diaminopimeloyl-D-alanyl-D-alanine + UDP-N-acetyl-alpha-D-glucosamine = di-trans,octa-cis-undecaprenyl diphospho-[N-acetyl-alpha-D-glucosaminyl-(1->4)]-N-acetyl-alpha-D-muramoyl-L-alanyl-D-glutamyl-meso-2,6-diaminopimeloyl-D-alanyl-D-alanine + UDP + H(+) [RHEA:31227]
Other members. Genes: CfE428DRAFT_0067 (B4CTQ4), amj (CfE428DRAFT_0768, B4CVT1), CfE428DRAFT_1147 (B4CX56), CfE428DRAFT_1211 (B4CXC0), CfE428DRAFT_2082 (B4CZJ4), CfE428DRAFT_2171 (B4CZT3), CfE428DRAFT_2282 (B4D044), CfE428DRAFT_2522 (B4D0S1), CfE428DRAFT_3325 (B4D337), CfE428DRAFT_3536 (B4D3P8), CfE428DRAFT_3744 (B4D4A6), murJ (CfE428DRAFT_4028, B4D539), CfE428DRAFT_5234 (B4D8J4), CfE428DRAFT_5397 (B4D907), CfE428DRAFT_5592 (B4D9K2), CfE428DRAFT_6071 (B4DAY0), CfE428DRAFT_6479 (B4DC38)

Pathway: peptidoglycan biosynthesis (cell wall biogenesis) in Chthoniobacter flavus Ellin428.
